Organism: Collimonas arenae. Proteins placed by automatic annotation (unreviewed entries).

Sub-pathway: chorismate from D-erythrose 4-phosphate and phosphoenolpyruvate
Step 1 of 7: 3-deoxy-7-phosphoheptulonate synthase (EC 2.5.1.54). Genes: LT85_1263 (A0A0A1F7D2), LT85_1802 (A0A0A1FB14), CAter282_1172 (A0A127PN90)
  D-erythrose 4-phosphate + phosphoenolpyruvate + H2O = 7-phospho-2-dehydro-3-deoxy-D-arabino-heptonate + phosphate [RHEA:14717]
Step 2 of 7: 3-dehydroquinate synthase (EC 4.2.3.4); shikimate kinase (EC 2.7.1.71). Genes: aroK (LT85_0450, A0A0A1F728), aroB (CAter282_0377, A0A127QDP3)
  7-phospho-2-dehydro-3-deoxy-D-arabino-heptonate = 3-dehydroquinate + phosphate [RHEA:21968]
  shikimate + ATP = 3-phosphoshikimate + ADP + H(+) [RHEA:13121]
Step 3 of 7: 3-dehydroquinate dehydratase (EC 4.2.1.10). Genes: aroQ (LT85_0860, A0A0A1F8B1), aroQ (CAter282_0746, A0A127PM19), aroQ (CAter282_0574, A0A127QEG3)
  3-dehydroquinate = 3-dehydroshikimate + H2O [RHEA:21096]
Step 4 of 7: shikimate dehydrogenase (NADP(+)) (EC 1.1.1.25). Genes: aroE (LT85_0868, A0A0A1F5N4), aroE (CAter282_0754, A0A127QES0)
  shikimate + NADP(+) = 3-dehydroshikimate + NADPH + H(+) [RHEA:17737]
Step 6 of 7: 3-phosphoshikimate 1-carboxyvinyltransferase (EC 2.5.1.19). Genes: aroA (LT85_4297, A0A0A1FIC0), aroA (CAter282_3816, A0A127QN92)
  3-phosphoshikimate + phosphoenolpyruvate = 5-O-(1-carboxyvinyl)-3-phosphoshikimate + phosphate [RHEA:21256]
Step 7 of 7: chorismate synthase (EC 4.2.3.5). Genes: aroC (CAter282_1486, A0A127QHI9)
  5-O-(1-carboxyvinyl)-3-phosphoshikimate = chorismate + phosphate [RHEA:21020]

Not placed at a step:
Other members. Genes: LT85_1665 (A0A0A1F7Y6)

Pathway: chorismate biosynthesis (metabolic intermediate biosynthesis) in Collimonas arenae.
